# Redox homeostasis > glutathione-based redox regulation > glutathione degradation > gamma-glutamyl cyclotransferase

Organism: Eragrostis curvula
Source: MapMan bin assignment (PLAZA 5.0)

Genes assigned to this bin (2):
- EJB05_21726
- EJB05_37788

Identifier: 10.3.2.1
Parent bin: Redox homeostasis > glutathione-based redox regulation > glutathione degradation
